Thiamine metabolism in Pyrobaculum calidifontis (strain JCM 11548 / VA1)
Subsystem of Path2Models BMID000000140479, a genome-scale metabolic model of Pyrobaculum calidifontis (strain JCM 11548 / VA1). It holds 6 reactions and 6 genes.
The model assigns no subsystems; reactions are grouped by the KEGG pathway of their KEGG reaction, so a group may be only a fragment of its pathway. Arrows are two-way because the pipeline did not curate directions.

1. Thiamin hydrolase (MNXR59331_i), EC 3.5.99.2
   H2O + Thiamine ⇌ H(+) + 4-amino-5-hydroxymethyl-2-methylpyrimidine + 5-(2-hydroxyethyl)-4-methylthiazole  (intracellular)
   Genes: tenA [Pcal_1316]
   KEGG R02133

2. ATP:4-amino-5-hydroxymethyl-2-methylpyrimidine 5-phosphotransferase (MNXR2985_i), EC 2.7.1.49
   H(+) + ADP + 4-amino-2-methyl-5-phosphonatomethylpyrimidine(2-) ⇌ ATP + 4-amino-5-hydroxymethyl-2-methylpyrimidine  (intracellular)
   Genes: PCAL_RS01295 [Pcal_0240] or MetaCyc_GIX2_246_MONOMER
   KEGG R03471

3. R07461 (MNXR17315_i)
   [Enzyme]-S-sulfanylcysteine + C15813 ⇌ C15814  (intracellular)
   Genes: thiI [Pcal_1042]
   KEGG R07461

4. ATP:4-amino-2-methyl-5-phosphomethylpyrimidine phosphotransferase (MNXR55840_i), EC 2.7.4.7
   2-Methyl-4-amino-5-hydroxymethylpyrimidine diphosphate + ADP ⇌ ATP + 4-amino-2-methyl-5-phosphonatomethylpyrimidine(2-)  (intracellular)
   Genes: PCAL_RS01295 [Pcal_0240] or MetaCyc_GIX2_246_MONOMER
   KEGG R04509

5. Thiamin diphosphate phosphohydrolase (MNXR55934_i), EC 3.6.1.15
   H2O + Thiamine diphosphate ⇌ H(+) + thiamine(1+) monophosphate(2-) + phosphate  (intracellular)
   Genes: PCAL_RS09300 [Pcal_1760] or PCAL_RS03520 [Pcal_0657]
   KEGG R00615

6. ATP:thiamin-phosphate phosphotransferase (MNXR55959_i), EC 2.7.4.16
   ATP + thiamine(1+) monophosphate(2-) ⇌ ADP + Thiamine diphosphate  (intracellular)
   Genes: PCAL_RS03520 [Pcal_0657] or PCAL_RS09300 [Pcal_1760]
   KEGG R00617

Genes: PCAL_RS09300, PCAL_RS03520, tenA, thiI, PCAL_RS01295, MetaCyc_GIX2_246_MONOMER